Organism: Salipiger pallidus. Proteins placed by automatic annotation (unreviewed entries).

Sub-pathway: xanthine from guanine
Step 1 of 1: guanine deaminase (EC 3.5.4.3). Genes: GCM10011415_07090 (A0A8J3EF64)
  guanine + H2O + H(+) = xanthine + NH4(+) [RHEA:14665]

Pathway: guanine degradation (purine metabolism) in Salipiger pallidus.
